Organism: Marchantia polymorpha
Source: MapMan bin assignment (PLAZA 5.0)

Genes assigned to this bin (2):
- Mapoly0056s0009
- Mapoly0029s0046

MapMan bin: Solute transport > carrier-mediated transport > MFS superfamily > SP family > monosaccharide transporter (ERD6)
Identifier: 24.2.2.1.5
Parent bin: Solute transport > carrier-mediated transport > MFS superfamily > SP family
